Molybdopterin biosynthesis in Bacillus subtilis sub subtilis 168

Genome GCF_000009045.1 (Bacilli); 11 of 12 orthologous groups present.

- ModA, ABC-type molybdate transport system, periplasmic component (COG0725): BSU_33380 (NP_391218.1, 260 aa)
- ModB, ABC-type molybdate transport system, permease component (COG4149): BSU_33390 (NP_391219.3, 230 aa)
- MoaA, GTP 3',8-cyclase MoaA (COG2896; EC 4.1.99.22): BSU_36700 (NP_391551.1, 341 aa)
- MoaC, Molybdenum cofactor biosynthesis enzyme MoaC (COG0315; EC 4.6.1.17): BSU_05960 (NP_388477.1, 170 aa)
- MoaE, Molybdopterin synthase catalytic subunit MoaE (COG0314; EC 2.8.1.12): BSU_14300 (NP_389313.1, 157 aa)
- MoaD, Molybdopterin synthase sulfur carrier subunit MoaD (COG1977; EC 2.8.1.12): BSU_14310 (NP_389314.1, 77 aa)
- MobA, Molybdopterin-guanine dinucleotide biosynthesis protein A (COG0746; EC 2.7.7.77): BSU_14260 (NP_389309.1, 199 aa)
- MobB, Molybdopterin-guanine dinucleotide biosynthesis adapter protein (COG1763): BSU_14290 (NP_389312.1, 173 aa)
- ThiF, Molybdopterin biosynthesis adenylyltransferase (COG0476; EC 2.7.7.80): BSU_11700 (NP_389052.1, 336 aa), BSU_14270 (NP_389310.1, 339 aa)
- MoeA, Molybdopterin Mo-transferase (COG0303; EC 2.10.1.1): BSU_14280 (NP_389311.1, 430 aa)
- MoaB, Molybdopterin adenylyltransferase MoaB/MogA (COG0521; EC 2.7.7.75): BSU_29460 (NP_390824.1, 170 aa)
Not found in this genome: ModC (COG4148)
